# RNA processing > RNA surveillance > mRNA deadenylation-dependent decay > mRNA deadenylation > poly(A)-specific ribonuclease (PARN)

Organism: Brassica napus
Source: MapMan bin assignment (PLAZA 5.0)

Genes assigned to this bin (1):
- C06p10790

Identifier: 16.4.2.1.1
Parent bin: RNA processing > RNA surveillance > mRNA deadenylation-dependent decay > mRNA deadenylation
